Organism: Durio zibethinus
Source: MapMan bin assignment (PLAZA 5.0)

Phosphocholine phosphatase (10):
Duzib235G0737, Duzib192G0309, Duzib150G1513, Duzib235G0525, Duzib192G0290, Duzib150G0694, Duzib235G1507, Duzib160G0750, Duzib235G1414, Duzib192G0813

Kinase (2):
Duzib093G1002, Duzib114G0291

MapMan bin: Lipid metabolism > glycerolipid biosynthesis > phosphatidylcholine > choline homeostasis
Identifier: 5.2.5.5
Parent bin: Lipid metabolism > glycerolipid biosynthesis > phosphatidylcholine
Child terms with annotated genes: Lipid metabolism > glycerolipid biosynthesis > phosphatidylcholine > choline homeostasis > phosphocholine phosphatase (10); Lipid metabolism > glycerolipid biosynthesis > phosphatidylcholine > choline homeostasis > choline kinase (2)
